Organism: Endomicrobium proavitum Rsa215, genome GCF_001027545.1 (Other_Bacteria); 10 of 15 orthologous groups of one pathway present.

- AccA, Acetyl-CoA carboxylase alpha subunit (COG0825; EC 6.4.1.2): Epro_RS00125 (WP_082121438.1, 352 aa)
- AccB, Biotin carboxyl carrier protein (COG0511): Epro_RS02990 (WP_052570451.1, 154 aa), Epro_RS05940 (WP_052571169.1, 139 aa)
- AccD, Acetyl-CoA carboxylase beta subunit (COG0777; EC 6.4.1.2): Epro_RS02220 (WP_052570173.1, 269 aa)
- FabD, Malonyl CoA-acyl carrier protein transacylase (COG0331; EC 2.3.1.39): Epro_RS01830 (WP_052570034.1, 309 aa)
- FabH, 3-oxoacyl-[acyl-carrier-protein] synthase III (COG0332; EC 2.3.1.41;EC 2.3.1.180): Epro_RS01825 (WP_052571556.1, 329 aa)
- FabG, 3-oxoacyl-[acyl-carrier-protein] reductase (COG1028; EC 1.1.1.100): Epro_RS01835 (WP_052570036.1, 247 aa), Epro_RS04895 (WP_052570882.1, 244 aa)
- FabA, 3-hydroxymyristoyl/3-hydroxydecanoyl-[acyl carrier protein] dehydratase (COG0764; EC 4.2.1.59): Epro_RS02330 (WP_052570216.1, 445 aa), Epro_RS04845 (WP_052570872.1, 113 aa)
- FabB, 3-oxoacyl-[acyl-carrier-protein] synthase (COG0304; EC 2.3.1.41): Epro_RS01845 (WP_052570039.1, 413 aa), Epro_RS04810 (WP_158409014.1, 583 aa), Epro_RS04815 (WP_052570867.1, 395 aa), Epro_RS04885 (WP_052570880.1, 409 aa)
- CaiA, Acyl-CoA dehydrogenase (COG1960; EC 1.3.99.-): Epro_RS01855 (WP_052571558.1, 387 aa)
- AcpP, Acyl carrier protein (COG0236): Epro_RS01840 (WP_052570037.1, 79 aa), Epro_RS04820 (WP_052570868.1, 85 aa), Epro_RS04880 (WP_052570879.1, 84 aa)
Not found in this genome: AccC (COG0439), FabI (COG0623), PaaJ (COG0183), FadB (COG1250), CaiD (COG1024)

Pathway or system: Fatty acids biosynthesis.
